Carbon fixation in photosynthetic organisms - Streptomyces fungicidicus
KEGG pathway sfug00710
Organism: Streptomyces fungicidicus (Prokaryotes > Bacteria > Actinomycetota > Streptomyces)
Projected from a reference pathway through KEGG orthologs, so not all of it need apply to this organism.
Only part of this genome's gene assignments is listed here.
Class: Metabolism > Energy metabolism

## CAM (Crassulacean acid metabolism), dark (module M00168, complete in this genome)
1) Phosphoenolpyruvate + CO2 => Oxaloacetate. Orthophosphate + Oxaloacetate <=> H2O + Phosphoenolpyruvate + CO2 (R00345, EC 4.1.1.31). Catalysed by phosphoenolpyruvate carboxylase: CNQ36_14295.
2) Oxaloacetate => (S)-Malate. (S)-Malate + NAD+ <=> Oxaloacetate + NADH + H+ (R00342, EC 1.1.1.37). Catalysed by malate dehydrogenase: CNQ36_21735.

## Reductive pentose phosphate cycle (Calvin cycle) (module M00165, partly present)
1) CO2 + D-Ribulose 1,5-bisphosphate => 3-Phospho-D-glycerate. Reaction R00024.
2) 3-Phospho-D-glycerate => 3-Phospho-D-glyceroyl phosphate. ATP + 3-Phospho-D-glycerate <=> ADP + 3-Phospho-D-glyceroyl phosphate (R01512, EC 2.7.2.3). Catalysed by phosphoglycerate kinase: pgk (CNQ36_08500).
3) 3-Phospho-D-glyceroyl phosphate => D-Glyceraldehyde 3-phosphate. D-Glyceraldehyde 3-phosphate + Orthophosphate + NAD+ <=> 3-Phospho-D-glyceroyl phosphate + NADH + H+ (R01061, EC 1.2.1.12). Catalysed by glyceraldehyde 3-phosphate dehydrogenase (phosphorylating): gap (CNQ36_08505), CNQ36_31235, gap (CNQ36_33535).
4) D-Glyceraldehyde 3-phosphate <=> Glycerone phosphate (R01015, EC 5.3.1.1). Catalysed by triosephosphate isomerase (TIM): CNQ36_08495, CNQ36_25905.
5) D-Glyceraldehyde 3-phosphate + Glycerone phosphate => D-Fructose 1,6-bisphosphate. D-Fructose 1,6-bisphosphate <=> Glycerone phosphate + D-Glyceraldehyde 3-phosphate (R01068, EC 4.1.2.13). Catalysed by fructose-bisphosphate aldolase, class II: CNQ36_03960, CNQ36_18625.
6) D-Fructose 1,6-bisphosphate => D-Fructose 6-phosphate. D-Fructose 1,6-bisphosphate + H2O <=> D-Fructose 6-phosphate + Orthophosphate (R00762, EC 3.1.3.11). Catalysed by fructose-1,6-bisphosphatase II: glpX (CNQ36_22950).
7) D-Fructose 6-phosphate + D-Glyceraldehyde 3-phosphate <=> D-Erythrose 4-phosphate + D-Xylulose 5-phosphate (R01067, EC 2.2.1.1). Catalysed by transketolase: CNQ36_03920, CNQ36_03925, CNQ36_08405, CNQ36_27285.
8) D-Erythrose 4-phosphate + Glycerone phosphate => Sedoheptulose 1,7-bisphosphate. Sedoheptulose 1,7-bisphosphate <=> Glycerone phosphate + D-Erythrose 4-phosphate (R01829, EC 4.1.2.13). Catalysed by fructose-bisphosphate aldolase, class II: CNQ36_03960, CNQ36_18625.
9) From the product of step 7: D-Erythrose 4-phosphate + D-Fructose 6-phosphate => Sedoheptulose 7-phosphate + D-Glyceraldehyde 3-phosphate. Sedoheptulose 7-phosphate + D-Glyceraldehyde 3-phosphate <=> D-Erythrose 4-phosphate + D-Fructose 6-phosphate (R08575, EC 2.2.1.2). Catalysed by transaldolase: tal (CNQ36_08410).
10) From the product of step 8: Sedoheptulose 1,7-bisphosphate => Sedoheptulose 7-phosphate. Reaction R01845.
11) Sedoheptulose 7-phosphate + D-Glyceraldehyde 3-phosphate <=> D-Ribose 5-phosphate + D-Xylulose 5-phosphate (R01641, EC 2.2.1.1). Catalysed by transketolase: CNQ36_03920, CNQ36_03925, CNQ36_08405, CNQ36_27285.
12) D-Ribose 5-phosphate <=> D-Ribulose 5-phosphate (R01056, EC 5.3.1.6). Catalysed by ribose 5-phosphate isomerase B: CNQ36_04775, CNQ36_11975, CNQ36_25900.
13) From the product of step 11: D-Xylulose 5-phosphate => D-Ribulose 5-phosphate. D-Ribulose 5-phosphate <=> D-Xylulose 5-phosphate (R01529, EC 5.1.3.1). Catalysed by ribulose-phosphate 3-epimerase: rpe (CNQ36_05865).
14) D-Ribulose 5-phosphate => D-Ribulose 1,5-bisphosphate. Reaction R01523.

## Further reactions
* Pyruvate => Phosphoenolpyruvate. ATP + Pyruvate + Orthophosphate <=> AMP + Phosphoenolpyruvate + Diphosphate (R00206, EC 2.7.9.1). Catalysed by pyruvate, orthophosphate dikinase: CNQ36_11325, CNQ36_31600.

## Modules complete in this genome
* CAM (Crassulacean acid metabolism), dark (M00168)
